Multi-process regulation > SnRK1-kinase regulatory system > SnRK1 protein kinase complex > regulatory subunit gamma
Sequoiadendron giganteum, MapMan bin assignment (PLAZA 5.0)

Identifier: 27.3.1.3
Parent bin: Multi-process regulation > SnRK1-kinase regulatory system > SnRK1 protein kinase complex

Genes assigned to this bin (3):
- SEGI_06706
- SEGI_38493
- SEGI_22285
